Cell wall organisation > hemicellulose > xyloglucan > biosynthesis > 1,2-beta-galactosyltransferase (MUR3)
Fragaria vesca, MapMan bin assignment (PLAZA 5.0)

Identifier: 21.2.1.1.3
Parent bin: Cell wall organisation > hemicellulose > xyloglucan > biosynthesis

Genes assigned to this bin (1):
- FvH4_2g20390
